# Glycolysis / Gluconeogenesis - Candidatus Ruthia magnifica (Calyptogena magnifica)
KEGG pathway rma00010
Organism: Candidatus Ruthia magnifica (Calyptogena magnifica) (Prokaryotes > Bacteria > other Gammaproteobacteria > Ruthturnera)
Projected from a reference pathway through KEGG orthologs, so not all of it need apply to this organism.
Class: Metabolism > Carbohydrate metabolism

Glycolysis is the process of converting glucose into pyruvate and generating small amounts of ATP (energy) and NADH (reducing power). It is a central pathway that produces important precursor metabolites: six-carbon compounds of glucose-6P and fructose-6P and three-carbon compounds of glycerone-P, glyceraldehyde-3P, glycerate-3P, phosphoenolpyruvate, and pyruvate. Acetyl-CoA, another important precursor metabolite, is produced by oxidative decarboxylation of pyruvate. When the enzyme genes of this pathway are examined in completely sequenced genomes, the reaction steps of three-carbon compounds from glycerone-P to pyruvate form a conserved core module, which is found in almost all organisms and which sometimes contains operon structures in bacterial genomes. Gluconeogenesis is a synthesis pathway of glucose from noncarbohydrate precursors. It is essentially a reversal of glycolysis with minor variations of alternative paths.

## Glycolysis, core module involving three-carbon compounds (module M00002, complete in this genome)
1) Glycerone phosphate <=> D-Glyceraldehyde 3-phosphate. D-Glyceraldehyde 3-phosphate <=> Glycerone phosphate (R01015, EC 5.3.1.1). Catalysed by triosephosphate isomerase (TIM): Rmag_1076.
2) D-Glyceraldehyde 3-phosphate <=> 3-Phospho-D-glyceroyl phosphate. D-Glyceraldehyde 3-phosphate + Orthophosphate + NAD+ <=> 3-Phospho-D-glyceroyl phosphate + NADH + H+ (R01061, EC 1.2.1.12). Catalysed by glyceraldehyde 3-phosphate dehydrogenase (phosphorylating): Rmag_0063.
3) 3-Phospho-D-glyceroyl phosphate <=> 3-Phospho-D-glycerate. ATP + 3-Phospho-D-glycerate <=> ADP + 3-Phospho-D-glyceroyl phosphate (R01512, EC 2.7.2.3). Catalysed by phosphoglycerate kinase: Rmag_0065.
4) 3-Phospho-D-glycerate <=> 2-Phospho-D-glycerate. 2-Phospho-D-glycerate <=> 3-Phospho-D-glycerate (R01518, EC 5.4.2.12). Catalysed by 2,3-bisphosphoglycerate-independent phosphoglycerate mutase: Rmag_1070.
5) 2-Phospho-D-glycerate <=> Phosphoenolpyruvate. 2-Phospho-D-glycerate <=> Phosphoenolpyruvate + H2O (R00658, EC 4.2.1.11). Catalysed by enolase 1/2/3: Rmag_0351.
6) Phosphoenolpyruvate => Pyruvate. ATP + Pyruvate <=> ADP + Phosphoenolpyruvate (R00200, EC 2.7.1.40). Catalysed by pyruvate kinase: Rmag_0066.

## Pyruvate oxidation, pyruvate => acetyl-CoA (module M00307, complete in this genome)
1) Pyruvate + Thiamin diphosphate => 2-(alpha-Hydroxyethyl)thiamine diphosphate. Pyruvate + Thiamin diphosphate <=> 2-(alpha-Hydroxyethyl)thiamine diphosphate + CO2 (R00014, EC 1.2.4.1). Catalysed by pyruvate dehydrogenase E1 component: Rmag_0458.
2) 2-(alpha-Hydroxyethyl)thiamine diphosphate + Enzyme N6-(lipoyl)lysine <=> [Dihydrolipoyllysine-residue acetyltransferase] S-acetyldihydrolipoyllysine + Thiamin diphosphate (R03270, EC 1.2.4.1). Catalysed by pyruvate dehydrogenase E1 component: Rmag_0458.
3) [Dihydrolipoyllysine-residue acetyltransferase] S-acetyldihydrolipoyllysine <=> Acetyl-CoA + Enzyme N6-(dihydrolipoyl)lysine. Acetyl-CoA + Enzyme N6-(dihydrolipoyl)lysine <=> CoA + [Dihydrolipoyllysine-residue acetyltransferase] S-acetyldihydrolipoyllysine (R02569, EC 2.3.1.12). Catalysed by pyruvate dehydrogenase E2 component (dihydrolipoyllysine-residue acetyltransferase): Rmag_0962.
Alternative to steps 1-3: Pyruvate => Acetyl-CoA. Pyruvate + CoA + NAD+ <=> Acetyl-CoA + CO2 + NADH + H+ (R00209, EC 1.2.1.104). Catalysed by pyruvate dehydrogenase E1 component: Rmag_0458; dihydrolipoyl dehydrogenase: Rmag_0963; pyruvate dehydrogenase E2 component (dihydrolipoyllysine-residue acetyltransferase): Rmag_0962.
4) Enzyme N6-(dihydrolipoyl)lysine <=> Enzyme N6-(lipoyl)lysine. Enzyme N6-(dihydrolipoyl)lysine + NAD+ <=> Enzyme N6-(lipoyl)lysine + NADH + H+ (R07618, EC 1.8.1.4). Catalysed by dihydrolipoyl dehydrogenase: Rmag_0963.

## Glycolysis (Embden-Meyerhof pathway), glucose => pyruvate (module M00001, partly present)
1) alpha-D-Glucose => alpha-D-Glucose 6-phosphate. Reaction R01786 or R02189 or R09085. No gene is listed for this step.
2) alpha-D-Glucose 6-phosphate <=> D-Fructose 6-phosphate (R13199, EC 5.3.1.9). Catalysed by glucose-6-phosphate isomerase: Rmag_0884.
3) D-Fructose 6-phosphate => D-Fructose 1,6-bisphosphate. ATP + D-Fructose 6-phosphate <=> ADP + D-Fructose 1,6-bisphosphate (R00756, EC 2.7.1.11). Catalysed by ATP-dependent phosphofructokinase / diphosphate-dependent phosphofructokinase: Rmag_0094.
4) D-Fructose 1,6-bisphosphate <=> Glycerone phosphate + D-Glyceraldehyde 3-phosphate (R01068, EC 4.1.2.13). Catalysed by fructose-bisphosphate aldolase, class II: Rmag_0067.
5) Glycerone phosphate <=> D-Glyceraldehyde 3-phosphate. Reaction R01015 (Rmag_1076), as in step 1 of module M00002.
6) D-Glyceraldehyde 3-phosphate <=> 3-Phospho-D-glyceroyl phosphate. Reaction R01061 (Rmag_0063), as in step 2 of module M00002.
7) 3-Phospho-D-glyceroyl phosphate <=> 3-Phospho-D-glycerate. Reaction R01512 (Rmag_0065), as in step 3 of module M00002.
8) 3-Phospho-D-glycerate <=> 2-Phospho-D-glycerate. Reaction R01518 (Rmag_1070), as in step 4 of module M00002.
9) 2-Phospho-D-glycerate <=> Phosphoenolpyruvate. Reaction R00658 (Rmag_0351), as in step 5 of module M00002.
10) Phosphoenolpyruvate => Pyruvate. Reaction R00200 (Rmag_0066), as in step 6 of module M00002.

## Further reactions
alpha-D-Glucose 6-phosphate <=> beta-D-Glucose 6-phosphate (R02739, EC 5.3.1.9). Catalysed by glucose-6-phosphate isomerase: Rmag_0884.
alpha-D-Glucose 6-phosphate <=> beta-D-Fructose 6-phosphate (R02740, EC 5.3.1.9). Catalysed by glucose-6-phosphate isomerase: Rmag_0884.
D-Fructose 6-phosphate <=> D-Fructose 1,6-bisphosphate. Diphosphate + D-Fructose 6-phosphate <=> Orthophosphate + D-Fructose 1,6-bisphosphate (R00764, EC 2.7.1.90). Catalysed by ATP-dependent phosphofructokinase / diphosphate-dependent phosphofructokinase: Rmag_0094.
D-Glucose 1-phosphate <=> alpha-D-Glucose 6-phosphate (R00959, EC 5.4.2.2). Catalysed by phosphomannomutase / phosphoglucomutase: Rmag_0456.

## Modules complete in this genome
Glycolysis, core module involving three-carbon compounds (M00002)
Pyruvate oxidation, pyruvate => acetyl-CoA (M00307)
